Pathway: Flagellar assembly - Dissulfurimicrobium hydrothermale
KEGG pathway dhr02040
Organism: Dissulfurimicrobium hydrothermale (Prokaryotes > Bacteria > Deltaproteobacteria > Dissulfurimicrobium)
Projected from a reference pathway through KEGG orthologs, so not all of it need apply to this organism.
Class: Cellular Processes > Cell motility

Genes
- fliE (LGS26_00285): flagellar hook-basal body complex protein FliE [K02408]
- fliF (LGS26_00280): flagellar M-ring protein FliF [K02409]
- fliG (LGS26_00275): flagellar motor switch protein FliG [K02410]
- LGS26_00270: hypothetical protein [K02411]
- LGS26_00265: FliI/YscN family ATPase [K02412; EC 7.4.2.8]
- fliJ (LGS26_00260): flagellar export protein FliJ [K02413]
- LGS26_00715: flagellar hook-length control protein FliK [K02414]
- LGS26_08330: flagellar basal body-associated FliL family protein [K02415]
- fliM (LGS26_08335): flagellar motor switch protein FliM [K02416]
- fliN (LGS26_08340): flagellar motor switch protein FliN [K02417]
- LGS26_08345: flagellar biosynthetic protein FliO [K02418]
- fliP (LGS26_08350): flagellar type III secretion system pore protein FliP [K02419]
- fliQ (LGS26_08355): flagellar biosynthesis protein FliQ [K02420]
- fliR (LGS26_08360): flagellar biosynthetic protein FliR [K02421]
- flhA (LGS26_08370): flagellar biosynthesis protein FlhA [K02400]
- flhB (LGS26_08365): flagellar biosynthesis protein FlhB [K02401]
- flgA (LGS26_00050): flagellar basal body P-ring formation chaperone FlgA [K02386]
- flgB (LGS26_00295): flagellar basal body rod protein FlgB [K02387]
- flgC (LGS26_00290): flagellar basal body rod protein FlgC [K02388]
- LGS26_00720: hypothetical protein [K02389]
- LGS26_00725: flagellar hook protein FlgE [K02390]
- flgF (LGS26_00060): flagellar basal-body rod protein FlgF [K02391]
- flgG (LGS26_00055): flagellar basal-body rod protein FlgG [K02392]
- LGS26_00045: flagellar basal body L-ring protein FlgH [K02393]
- LGS26_00040: flagellar basal body P-ring protein FlgI [K02394]
- flgK (LGS26_00025): flagellar hook-associated protein FlgK [K02396]
- flgL (LGS26_00020): flagellar hook-associated protein FlgL [K02397]
- LGS26_05105: hypothetical protein [K02406]
- fliD (LGS26_05110): flagellar filament capping protein FliD [K02407]
- LGS26_08650: hypothetical protein [K02407]
- LGS26_05115: flagellar protein FliS [K02422]
- LGS26_07815: MotA/TolQ/ExbB proton channel family protein [K02556]
- motA (LGS26_09330): flagellar motor stator protein MotA [K02556]
- LGS26_07810: OmpA family protein [K02557]
- LGS26_09335: OmpA family protein [K02557]
- LGS26_07230: flagellar biosynthesis anti-sigma factor FlgM [K02398]
- LGS26_02580: sigma-70 family RNA polymerase sigma factor [K03086]
- LGS26_04560: sigma-70 family RNA polymerase sigma factor [K03086]
- rpoN (LGS26_08550): RNA polymerase factor sigma-54 [K03092]
- LGS26_08385: FliA/WhiG family RNA polymerase sigma factor [K02405]
